Organism: Glycine max
Source: MapMan bin assignment (PLAZA 5.0)

Genes assigned to this bin (7):
LOC100795309, LOC100305824, LOC100499740, LOC100305642, LOC100785104, LOC100787120, LOC100783389

MapMan bin: Vesicle trafficking > post-Golgi trafficking > vesicle tethering > RAB-GTPase activities > G-class RAB GTPase
Identifier: 22.3.4.1.7
Parent bin: Vesicle trafficking > post-Golgi trafficking > vesicle tethering > RAB-GTPase activities
